DNA damage response > nucleotide excision repair (NER) > multi-functional TFIIh complex > CAK kinase module > scaffolding subunit TFB3
Malus domestica, MapMan bin assignment (PLAZA 5.0)

Identifier: 14.6.3.1.1
Parent bin: DNA damage response > nucleotide excision repair (NER) > multi-functional TFIIh complex > CAK kinase module

Genes assigned to this bin (1):
- MD15G1148500
